Organism: Psychrobacillus psychrotolerans. Proteins placed by automatic annotation (unreviewed entries).

Sub-pathway: (S)-tetrahydrodipicolinate from L-aspartate
Step 1 of 4: aspartate kinase (EC 2.7.2.4). Genes: SAMN05421670_2220 (A0A1I5YSG6), SAMN05421670_3494 (A0A1I6AMY6)
  L-aspartate + ATP = 4-phospho-L-aspartate + ADP [RHEA:23776]
Step 2 of 4: aspartate-semialdehyde dehydrogenase (EC 1.2.1.11). Genes: asd (SAMN05421670_1178, A0A1I5WAP4)
  L-aspartate 4-semialdehyde + phosphate + NADP(+) = 4-phospho-L-aspartate + NADPH + H(+) [RHEA:24284]
Step 3 of 4: 4-hydroxy-tetrahydrodipicolinate synthase (EC 4.3.3.7). Genes: dapA (SAMN05421670_1177, A0A1I5WAL3), dapA (SAMN05421670_3441, A0A1I6ALD2)
  L-aspartate 4-semialdehyde + pyruvate = (2S,4S)-4-hydroxy-2,3,4,5-tetrahydrodipicolinate + H2O + H(+) [RHEA:34171]
Step 4 of 4: 4-hydroxy-tetrahydrodipicolinate reductase (EC 1.17.1.8). Genes: dapB (SAMN05421670_0946, A0A1I5VSD4)
  (S)-2,3,4,5-tetrahydrodipicolinate + NAD(+) + H2O = (2S,4S)-4-hydroxy-2,3,4,5-tetrahydrodipicolinate + NADH + H(+) [RHEA:35323]
  (S)-2,3,4,5-tetrahydrodipicolinate + NADP(+) + H2O = (2S,4S)-4-hydroxy-2,3,4,5-tetrahydrodipicolinate + NADPH + H(+) [RHEA:35331]

Sub-pathway: LL-2,6-diaminopimelate from (S)-tetrahydrodipicolinate (acetylase route)
Step 1 of 3: tetrahydrodipicolinate N-acetyltransferase (EC 2.3.1.89). Genes: dapH (SAMN05421670_2736, A0A1I5ZIZ2)
  (S)-2,3,4,5-tetrahydrodipicolinate + acetyl-CoA + H2O = L-2-acetamido-6-oxoheptanedioate + CoA [RHEA:13085]

Sub-pathway: DL-2,6-diaminopimelate from LL-2,6-diaminopimelate
Step 1 of 1: diaminopimelate epimerase (EC 5.1.1.7). Genes: dapF (SAMN05421670_3481, A0A1I6AMQ7)
  (2S,6S)-2,6-diaminopimelate = meso-2,6-diaminopimelate [RHEA:15393]

Sub-pathway: L-lysine from DL-2,6-diaminopimelate
Step 1 of 1: diaminopimelate decarboxylase (EC 4.1.1.20). Genes: lysA (SAMN05421670_1040, A0A1I5VZW7)
  meso-2,6-diaminopimelate + H(+) = L-lysine + CO2 [RHEA:15101]

Pathway: L-lysine biosynthesis via DAP pathway (amino-acid biosynthesis) in Psychrobacillus psychrotolerans.
